Glycolysis in Halcyon senegalensis

Class: Carbohydrate degradation. Proteins placed by automatic annotation (unreviewed entries).

Sub-pathway: D-glyceraldehyde 3-phosphate and glycerone phosphate from D-glucose
Step 1 of 4: hexokinase (EC 2.7.1.1); glucokinase (EC 2.7.1.2). Genes: Hk1_1 (HALSEN_R04569, A0A851YT64), Hk1_0 (HALSEN_R04561, A0A851Z0S1), Hk2_1 (HALSEN_R14623, A0A851ZAQ3)
  D-glucose + ATP = D-glucose 6-phosphate + ADP + H(+) [RHEA:17825]
  a D-hexose + ATP = a D-hexose 6-phosphate + ADP + H(+) [RHEA:22740]
  D-fructose + ATP = D-fructose 6-phosphate + ADP + H(+) [RHEA:16125]
Step 1 of 4: hexokinase (EC 2.7.1.1); glucokinase (EC 2.7.1.2); mannokinase (EC 2.7.1.7). Genes: Hk2_0 (HALSEN_R05926, A0A851YKI3), Gck (HALSEN_R07824, A0A851Z557)
  D-glucose + ATP = D-glucose 6-phosphate + ADP + H(+) [RHEA:17825]
  a D-hexose + ATP = a D-hexose 6-phosphate + ADP + H(+) [RHEA:22740]
  D-fructose + ATP = D-fructose 6-phosphate + ADP + H(+) [RHEA:16125]
  D-mannose + ATP = D-mannose 6-phosphate + ADP + H(+) [RHEA:11028]
Step 2 of 4: glucose-6-phosphate isomerase (EC 5.3.1.9). Genes: Gpi (HALSEN_R00355, A0A851YLU3)
  alpha-D-glucose 6-phosphate = beta-D-fructose 6-phosphate [RHEA:11816]
Step 3 of 4: 6-phosphofructokinase (EC 2.7.1.11). Genes: Pfkl (HALSEN_R07709, A0A851YMT1), Pfkp (HALSEN_R10134, A0A851YUK3), Pfkm_0 (HALSEN_R02905, A0A851ZEW7), Pfkm_1 (HALSEN_R02906, A0A851ZGI1)
  beta-D-fructose 6-phosphate + ATP = beta-D-fructose 1,6-bisphosphate + ADP + H(+) [RHEA:16109]
Step 4 of 4: fructose-bisphosphate aldolase (EC 4.1.2.13). Genes: Aldoc (HALSEN_R09134, A0A851YM25), Aldob (HALSEN_R13044, A0A851Z1L0)
  beta-D-fructose 1,6-bisphosphate = D-glyceraldehyde 3-phosphate + dihydroxyacetone phosphate [RHEA:14729]

Sub-pathway: D-glyceraldehyde 3-phosphate from glycerone phosphate
Step 1 of 1: triose-phosphate isomerase (EC 5.3.1.1); methylglyoxal synthase (EC 4.2.3.3). Genes: Tpi1 (HALSEN_R14018, A0A851ZBJ1)
  D-glyceraldehyde 3-phosphate = dihydroxyacetone phosphate [RHEA:18585]
  dihydroxyacetone phosphate = methylglyoxal + phosphate [RHEA:17937]

Sub-pathway: pyruvate from D-glyceraldehyde 3-phosphate
Step 1 of 5: glyceraldehyde-3-phosphate dehydrogenase (phosphorylating) (EC 1.2.1.12); glyceraldehyde-3-phosphate dehydrogenase (NAD(P)(+)) (phosphorylating) (EC 1.2.1.59). Genes: Gapdh (HALSEN_R10179, A0A851Z4Y0)
  D-glyceraldehyde 3-phosphate + phosphate + NAD(+) = (2R)-3-phospho-glyceroyl phosphate + NADH + H(+) [RHEA:10300]
  S-nitroso-L-cysteinyl-[GAPDH] + L-cysteinyl-[protein] = L-cysteinyl-[GAPDH] + S-nitroso-L-cysteinyl-[protein] [RHEA:66684]
Step 2 of 5: phosphoglycerate kinase (EC 2.7.2.3). Genes: Pgk (HALSEN_R12554, A0A851YZU5)
  (2R)-3-phosphoglycerate + ATP = (2R)-3-phospho-glyceroyl phosphate + ADP [RHEA:14801]
Step 4 of 5: phosphopyruvate hydratase (EC 4.2.1.11). Genes: Eno1 (HALSEN_R07506, A0A851YTB3), Eno4 (HALSEN_R04607, A0A851YW14)
  (2R)-2-phosphoglycerate = phosphoenolpyruvate + H2O [RHEA:10164]
Step 5 of 5: pyruvate kinase (EC 2.7.1.40). Genes: Pkm (HALSEN_R14436, A0A851ZAT8)
  pyruvate + ATP = phosphoenolpyruvate + ADP + H(+) [RHEA:18157]

Not placed at a step:
Other members. Genes: Eno2 (HALSEN_R14019, A0A851Z907)
